A KEGG organism pathway
Organism: Bernardetia aquimarina (Prokaryotes > Bacteria > Bacteroidota > Bernardetia)
Genes are placed on KEGG's reference pathway by orthology. The organism may not use every step.
Only part of this genome's gene assignments is listed here.

## Genes
ACE193_24465: MBOAT family O-acyltransferase [K19294]

The pathway described above: Exopolysaccharide biosynthesis - Bernardetia aquimarina
KEGG pathway ber00543
Class: Metabolism > Glycan biosynthesis and metabolism
